# Arginine biosynthesis - Maribacter litopenaei
KEGG pathway mlio00220
Organism: Maribacter litopenaei (Prokaryotes > Bacteria > Bacteroidota > Maribacter)
Projected from a reference pathway through KEGG orthologs, so not all of it need apply to this organism.
Only part of this genome's gene assignments is listed here.
Class: Metabolism > Amino acid metabolism

## Reactions
  N-Acetyl-L-glutamate => N-Acetyl-L-glutamate 5-phosphate. ATP + N-Acetyl-L-glutamate <=> ADP + N-Acetyl-L-glutamate 5-phosphate (R02649, EC 2.7.2.8). Catalysed by acetylglutamate kinase: argB (NYZ99_17315).
  N-Acetyl-L-citrulline => L-Citrulline. N-Acetyl-L-citrulline + H2O <=> Acetate + L-Citrulline (R09107, EC 3.5.1.16). Catalysed by acetylornithine deacetylase: NYZ99_17320.
  N-(L-Arginino)succinate => L-Arginine + Fumarate. N-(L-Arginino)succinate <=> Fumarate + L-Arginine (R01086, EC 4.3.2.1). Catalysed by argininosuccinate lyase: argH (NYZ99_17325).
  N-Acetylornithine => L-Ornithine. N-Acetylornithine + H2O <=> Acetate + L-Ornithine (R00669, EC 3.5.1.16). Catalysed by acetylornithine deacetylase: NYZ99_17320.
